One subsystem of EMBL GEMs Streptococcus caballi DSM 19004, a genome-scale metabolic model of Streptococcus caballi DSM 19004: 27 reactions and 1 gene.
The model file names no subsystems; reactions are grouped by the subsystem or pathway that their identifiers have in BiGG, VMH, KEGG or MetaCyc, so a group may be only a fragment of its pathway.

1. 23cAMP transport via diffusion (extracellular to periplasm)
   2',3'-Cyclic AMP [extracellular space] <-> 2',3'-Cyclic AMP [periplasm]

2. 23cCMP transport via diffusion (extracellular to periplasm)
   2',3'-Cyclic CMP [extracellular space] <-> 2',3'-Cyclic CMP [periplasm]

3. 23cGMP transport via diffusion (extracellular to periplasm)
   2',3'-Cyclic GMP [extracellular space] <-> 2',3'-Cyclic GMP [periplasm]

4. 23cUMP transport via diffusion (extracellular to periplasm)
   2',3'-Cyclic UMP [extracellular space] <-> 2',3'-Cyclic UMP [periplasm]

5. LalaDgluMdap (tripeptide) transport via diffusion (extracellular to periplasm)
   L-alanine-D-glutamate-meso-2,6-diaminoheptanedioate [extracellular space] <-> L-alanine-D-glutamate-meso-2,6-diaminoheptanedioate [periplasm]

6. LalaDgluMdapDala (pentapeptide) transport via diffusion (extracellular to periplasm)
   L-alanine-D-glutamate-meso-2,6-diaminoheptanedioate-D-alanine [extracellular space] <-> L-alanine-D-glutamate-meso-2,6-diaminoheptanedioate-D-alanine [periplasm]

7. Adenine transport via diffusion (extracellular to periplasm)
   Adenine [extracellular space] <-> Adenine [periplasm]

8. GlcNAc-anhMurNAc transport via diffusion (extracellular to periplasm)
   N-Acetyl-D-glucosamine(anhydrous)N-Acetylmuramic acid [extracellular space] <-> N-Acetyl-D-glucosamine(anhydrous)N-Acetylmuramic acid [periplasm]

9. L-ascorbate transport via diffusion (extracellular to periplasm)
   L-Ascorbate [extracellular space] <-> L-Ascorbate [periplasm]

10. Cadmium (Cd+2) transport via diffusion (extracellular to periplasm)
   Cadmium [extracellular space] <-> Cadmium [periplasm]

11. Chloride (Cl-1) transport via diffusion (extracellular to periplasm)
   Chloride [extracellular space] <-> Chloride [periplasm]

12. Copper (Cu+2) transport via diffusion (extracellular to periplasm)
   Cu2+ [extracellular space] <-> Cu2+ [periplasm]

13. L-cysteine transport via diffusion (extracellular to periplasm)
   L-Cysteine [extracellular space] <-> L-Cysteine [periplasm]

14. Cytidine transport via diffusion (extracellular to periplasm)
   Cytidine [extracellular space] <-> Cytidine [periplasm]

15. D-Alanine transport via diffusion (extracellular to periplasm)
   D-Alanine [extracellular space] <-> D-Alanine [periplasm]

16. D-arabinose transport via diffusion (extracellular to periplasm)
   D Arabinose [extracellular space] <-> D Arabinose [periplasm]
   Genes: WP_018364250.1

17. Formaldehyde transport via diffusion (extracellular to periplasm)
   Formaldehyde [extracellular space] <-> Formaldehyde [periplasm]

18. Guanosine transport via diffusion (extracellular to periplasm)
   Guanosine [extracellular space] <-> Guanosine [periplasm]

19. H2O transport via diffusion (extracellular to periplasm)
   H2O [extracellular space] <-> H2O [periplasm]
   Genes: none (spontaneous)

20. S-methyl-L-methionine transport via diffusion (extracellular to periplasm)
   S-Methyl-L-methionine [extracellular space] <-> S-Methyl-L-methionine [periplasm]

21. Ammonia transport via diffusion (extracellular to periplasm)
   Ammonium [extracellular space] <-> Ammonium [periplasm]
   Genes: none (spontaneous)

22. Nitrite transport via diffusion (extracellular to periplasm)
   Nitrite [extracellular space] <-> Nitrite [periplasm]

23. Ornithine transport via diffusion (extracellular to periplasm)
   Ornithine [extracellular space] <-> Ornithine [periplasm]

24. Phosphate transport via diffusion (extracellular to periplasm)
   Phosphate [extracellular space] <-> Phosphate [periplasm]

25. L-serine transport via diffusion (extracellular to periplasm)
   L-Serine [extracellular space] <-> L-Serine [periplasm]

26. Sulfate transport via diffusion (extracellular to periplasm)
   Sulfate [extracellular space] <-> Sulfate [periplasm]

27. Sucrose transport transport via diffusion (extracellular to periplasm)
   Sucrose [extracellular space] <-> Sucrose [periplasm]

Subsystem: Transport, Outer Membrane Porin